Ergothioneine biosynthesis in Gandjariella thermophila

Class: Amino-acid biosynthesis. Proteins placed by automatic annotation (unreviewed entries).

Member: glutamate--cysteine ligase (EC 6.3.2.2). Genes: gshA (GTS_02680, A0A4D4IWA7)
  L-cysteine + L-glutamate + ATP = gamma-L-glutamyl-L-cysteine + ADP + phosphate + H(+) [RHEA:13285]
Member: L-histidine N(alpha)-methyltransferase (EC 2.1.1.44); gamma-glutamyl hercynylcysteine S-oxide hydrolase (EC 3.5.1.118). Genes: egtC (GTS_02660, A0A4D4J3T7)
  L-histidine + 3 S-adenosyl-L-methionine = hercynine + 3 S-adenosyl-L-homocysteine + 3 H(+) [RHEA:38471]
  gamma-L-glutamyl-hercynylcysteine S-oxide + H2O = S-(hercyn-2-yl)-L-cysteine S-oxide + L-glutamate [RHEA:42684]
Member: gamma-glutamyl hercynylcysteine S-oxide synthase (EC 1.14.99.50). Genes: egtB (GTS_02670, A0A4D4IZV5)
  gamma-L-glutamyl-L-cysteine + hercynine + O2 = gamma-L-glutamyl-hercynylcysteine S-oxide + H2O [RHEA:42672]
Member: hercynylcysteine S-oxide lyase (EC 4.4.1.36). Genes: egtE (GTS_53210, A0A4D4JGB5)
  S-(hercyn-2-yl)-L-cysteine S-oxide + AH2 + H(+) = ergothioneine + pyruvate + A + NH4(+) [RHEA:42688]
